EMBL GEMs Nocardiopsis lucentensis DSM 44048: Polyprenyl Metabolism
Organism: Nocardiopsis lucentensis DSM 44048
4 reactions and 1 gene.
The model file names no subsystems; reactions are grouped by the subsystem or pathway that their identifiers have in BiGG, VMH, KEGG or MetaCyc, so a group may be only a fragment of its pathway.

1. DCPDPS
   Farnesyl diphosphate + 7 Isopentenyl diphosphate => 7 Diphosphate + (E,E,E,E,E,E,E,Z,Z) Decaprenyl diphosphate  (cytosol)

2. UDPDPS2
   Isopentenyl diphosphate + (E,E,E,E,E,E,E,Z,Z) Decaprenyl diphosphate => Diphosphate + Undecaprenyl diphosphate  (cytosol)
   Genes: WP_017599580.1

3. Decaprenyl synthase, EC 2.5.1.91
   Farnesyl diphosphate + 7 Isopentenyl diphosphate => 7 Diphosphate + All trans Decaprenyl diphosphate  (cytosol)

4. Undecaprenyl-diphosphate synthase
   Isopentenyl diphosphate + All trans Decaprenyl diphosphate => Diphosphate + Undecaprenyl diphosphate  (cytosol)
   Genes: WP_017599580.1